Organism: Coffea canephora
Source: MapMan bin assignment (PLAZA 5.0)

Genes assigned to this bin (12):
Cc00_g24390, Cc05_g08440, Cc08_g11630, Cc01_g18830, Cc02_g14610, Cc01_g04780, Cc05_g05170, Cc03_g04690, Cc04_g05670, Cc02_g14620, Cc03_g10890, Cc02_g25130

MapMan bin: Lipid metabolism > lipid degradation > phospholipase activities > phospholipase A1 activities > phospholipase A1 (PC-PLA1)
Identifier: 5.7.2.1.1
Parent bin: Lipid metabolism > lipid degradation > phospholipase activities > phospholipase A1 activities
